A KEGG organism pathway
Organism: Mycolicibacterium alvei (Prokaryotes > Bacteria > Actinomycetota > Mycolicibacterium)
The steps and any description are KEGG's general ones. This genome's genes are matched to them by orthology.
Only part of this genome's gene assignments is listed here.

## Reactions
* Chorismate <=> Isochorismate (R01717, EC 5.4.4.2). Catalysed by isochorismate synthase: MALV_19040.
* 2,3-Dihydroxybenzoate => Enterochelin. 6 ATP + 3 2,3-Dihydroxybenzoate + 3 L-Serine <=> Enterochelin + 6 AMP + 6 Diphosphate (R07644, EC 6.3.2.14). Catalysed by enterobactin synthetase component D / holo-[acyl-carrier protein] synthase: MALV_13770.

## Other genes on the map
* MALV_00760: mycobactin salicyl-AMP ligase [K04787; EC 6.3.2.-]
* MALV_00770: mycobactin phenyloxazoline synthetase [K04788]
* MALV_00820: mycobactin peptide synthetase MbtE [K04789]
* MALV_00800: mycobactin polyketide synthetase MbtC [K04790]
* MALV_00810: mycobactin polyketide synthetase MbtD [K04791]
* MALV_00830: mycobactin peptide synthetase MbtF [K04792]
* MALV_00840: mycobactin lysine-N-oxygenase [K04793]

This pathway is Biosynthesis of siderophore group nonribosomal peptides - Mycolicibacterium alvei.
KEGG pathway malv01053
Class: Metabolism > Metabolism of terpenoids and polyketides
